AMP biosynthesis via de novo pathway in Paenilisteria riparia FSL S10-1204

Class: Purine metabolism. Proteins placed by automatic annotation (unreviewed entries).

Sub-pathway: AMP from IMP
Step 1 of 2: adenylosuccinate synthase (EC 6.3.4.4). Genes: purA (PRIP_13234, W7DDB1)
  IMP + L-aspartate + GTP = N(6)-(1,2-dicarboxyethyl)-AMP + GDP + phosphate + 2 H(+) [RHEA:15753]
Step 2 of 2: adenylosuccinate lyase (EC 4.3.2.2). Genes: PRIP_15212 (W7D4N0)
  (2S)-2-[5-amino-1-(5-phospho-beta-D-ribosyl)imidazole-4-carboxamido]succinate = 5-amino-1-(5-phospho-beta-D-ribosyl)imidazole-4-carboxamide + fumarate [RHEA:23920]
  N(6)-(1,2-dicarboxyethyl)-AMP = fumarate + AMP [RHEA:16853]
